EMBL GEMs Thalassotalea agarivorans DSM 19706: Transport
Organism: Thalassotalea agarivorans DSM 19706
44 reactions and 34 genes.
The model file names no subsystems; reactions are grouped by the subsystem or pathway that their identifiers have in BiGG, VMH, KEGG or MetaCyc, so a group may be only a fragment of its pathway.

1. 2 Phosphoglycolate transport inout via proton symport
   H+ [extracellular space] + 2-Phosphoglycolate [extracellular space] ⇌ 2-Phosphoglycolate [cytosol] + H+ [cytosol]

2. Adenosine transport in via proton symport
   Adenosine [extracellular space] + H+ [extracellular space] → Adenosine [cytosol] + H+ [cytosol]
   Genes: WP_093328874.1

3. Agmatine/putrescine antiporter (periplasm)
   Putrescine [cytosol] + Agmatine [periplasm] ⇌ Agmatine [cytosol] + Putrescine [periplasm]

4. L-arabinose transport via proton symport
   L-Arabinose [extracellular space] + H+ [extracellular space] ⇌ L-Arabinose [cytosol] + H+ [cytosol]
   Genes: WP_093328247.1 or WP_093329228.1

5. L aspartate reversible transport via proton symport
   L-Aspartate [extracellular space] + H+ [extracellular space] ⇌ L-Aspartate [cytosol] + H+ [cytosol]
   Genes: WP_093329010.1

6. Cadminum transport out via antiport
   Cadmium [cytosol] + H+ [extracellular space] + Potassium [extracellular space] → H+ [cytosol] + Potassium [cytosol] + Cadmium [extracellular space]
   Genes: WP_093327366.1

7. Choline sulfate transport in via ABC system
   ATP [cytosol] + H2O [cytosol] + Choline sulfate [extracellular space] → ADP [cytosol] + H+ [cytosol] + Phosphate [cytosol] + Choline sulfate [cytosol]

8. Citrate transport in via Co complex
   Citrate [extracellular space] + Co2+ [extracellular space] + H+ [extracellular space] → Citrate [cytosol] + Co2+ [cytosol] + H+ [cytosol]

9. Cytidine transport in via proton symport
   Cytidine [extracellular space] + H+ [extracellular space] → Cytidine [cytosol] + H+ [cytosol]
   Genes: WP_093328874.1

10. D-alanine transport via proton symport
   D-Alanine [extracellular space] + H+ [extracellular space] ⇌ D-Alanine [cytosol] + H+ [cytosol]
   Genes: WP_093328805.1 or WP_093331167.1

11. Dextrin transport in via proton symport
   H+ [extracellular space] + Dextrin [extracellular space] → H+ [cytosol] + Dextrin [cytosol]

12. 1-deoxy-d-xyluose transport
   1-deoxy-D-xylulose [extracellular space] ⇌ 1-deoxy-D-xylulose [periplasm]

13. Formate transport out via proton antiport
   Formate [cytosol] + H+ [extracellular space] → H+ [cytosol] + Formate [extracellular space]

14. D-fructose transport in via proton symport (periplasm)
   D-Fructose [periplasm] + H+ [periplasm] → D-Fructose [cytosol] + H+ [cytosol]
   Genes: WP_093328269.1

15. Fumarate reversible transport via symport
   Fumarate [extracellular space] + H+ [extracellular space] ⇌ Fumarate [cytosol] + H+ [cytosol]
   Genes: WP_093329010.1

16. D-galactonate transport via proton symport, reversible
   D-Galactonate [extracellular space] + H+ [extracellular space] ⇌ D-Galactonate [cytosol] + H+ [cytosol]
   Genes: WP_093328055.1

17. D galactose transport in via proton symport
   D-Galactose [extracellular space] + H+ [extracellular space] → D-Galactose [cytosol] + H+ [cytosol]
   Genes: WP_093328247.1

18. L glutamate transport via proton symport  reversible
   L-Glutamate [extracellular space] + H+ [extracellular space] ⇌ L-Glutamate [cytosol] + H+ [cytosol]
   Genes: WP_093328931.1 or WP_093329010.1

19. Na+/glutamate symport
   L-Glutamate [extracellular space] + Sodium [extracellular space] → L-Glutamate [cytosol] + Sodium [cytosol]
   Genes: WP_093328931.1

20. Glycine betaine transport via proton symport, reversible
   Glycine betaine [extracellular space] + H+ [extracellular space] ⇌ Glycine betaine [cytosol] + H+ [cytosol]

21. Hexadecanoate transport via proton symport
   H+ [periplasm] + Hexadecanoate (n-C16:0) [periplasm] → H+ [cytosol] + Hexadecanoate (n-C16:0) [cytosol]
   Genes: WP_093326667.1

22. Mercury transport
   Hg2+ [extracellular space] ⇌ Hg2+ [cytosol]

23. Ydroxyphenylacetate transport in via proton symporter
   H+ [extracellular space] + 4-Hydroxyphenylacetate [extracellular space] ⇌ H+ [cytosol] + 4-Hydroxyphenylacetate [cytosol]

24. Inositol transport in via proton symport
   H+ [extracellular space] + Myo-Inositol [extracellular space] ⇌ H+ [cytosol] + Myo-Inositol [cytosol]

25. L lysine transport out via proton antiport reversible
   L-Lysine [cytosol] + H+ [extracellular space] → H+ [cytosol] + L-Lysine [extracellular space]
   Genes: WP_093329613.1

26. Malate HNa lactate antiporter
   L-Lactate [cytosol] + Sodium [cytosol] + 2 H+ [extracellular space] + L-Malate [extracellular space] → 2 H+ [cytosol] + L-Malate [cytosol] + L-Lactate [extracellular space] + Sodium [extracellular space]
   Genes: WP_093328303.1

27. L malate reversible transport via proton symport
   H+ [extracellular space] + L-Malate [extracellular space] ⇌ H+ [cytosol] + L-Malate [cytosol]
   Genes: WP_093329010.1

28. MALTHPabc
   ATP [cytosol] + H2O [cytosol] + Maltoheptaose [extracellular space] → ADP [cytosol] + H+ [cytosol] + Maltoheptaose [cytosol] + Phosphate [cytosol]

29. Magnesium transport in/out via permease (no H+)
   Magnesium [extracellular space] → Magnesium [cytosol]
   Genes: WP_093328709.1 or WP_093330261.1

30. Manganese transport in via proton symport
   H+ [extracellular space] + Mn2+ [extracellular space] → H+ [cytosol] + Mn2+ [cytosol]
   Genes: WP_093330596.1

31. NADH: quinone oxidoreductas, NQR-type
   4 H+ [cytosol] + Sodium [cytosol] + NADH [cytosol] + Ubiquinone-8 [cytosol] → NAD+ [cytosol] + Ubiquinol-8 [cytosol] + 3 H+ [periplasm] + Sodium [periplasm]
   Genes: WP_093326923.1 and WP_093326925.1 and WP_093326926.1 and WP_093326928.1 and WP_093326930.1 and WP_093326932.1

32. Sodium proton antiporter (H:NA is 2)
   Sodium [cytosol] + 2 H+ [extracellular space] → 2 H+ [cytosol] + Sodium [extracellular space]
   Genes: WP_093327427.1

33. Ammonia ireversible transport (periplasm)
   H+ [periplasm] + Ammonium [periplasm] → H+ [cytosol] + Ammonium [cytosol]
   Genes: WP_093326849.1

34. Nickel transport via ABC system, EC 3.6.3.24
   ATP [cytosol] + H2O [cytosol] + Nickel [extracellular space] → ADP [cytosol] + H+ [cytosol] + Nickel [cytosol] + Phosphate [cytosol]

35. Octadecanoate transport via proton symport
   H+ [periplasm] + Octadecanoate (n-C18:0) [periplasm] → H+ [cytosol] + Octadecanoate (n-C18:0) [cytosol]
   Genes: WP_093327195.1

36. Octadecenoate transport via proton symport
   H+ [periplasm] + Octadecenoate (n-C18:1) [periplasm] → H+ [cytosol] + Octadecenoate (n-C18:1) [cytosol]
   Genes: WP_093327195.1

37. Ferredoxin:NAD oxidoreductase ( 2 protons traslocation)
   3 H+ [cytosol] + NAD+ [cytosol] + Ferredoxin (reduced form 4:2) [cytosol] → NADH [cytosol] + 2 H+ [extracellular space] + Ferredoxin (oxidized form 4:2) [cytosol]
   Genes: WP_093327558.1 and WP_093327559.1 and WP_093327561.1 and WP_093327563.1 and WP_093327565.1 and WP_093327566.1

38. Sulfate transport in via proton symport
   H+ [extracellular space] + Sulfate [extracellular space] → H+ [cytosol] + Sulfate [cytosol]
   Genes: WP_093327658.1

39. Sulfur diffusion
   Sulfur [extracellular space] ⇌ Sulfur [cytosol]
   Genes: none (spontaneous)

40. Thymidine transport in via proton symport
   H+ [extracellular space] + Thymidine [extracellular space] → H+ [cytosol] + Thymidine [cytosol]
   Genes: WP_093328874.1

41. L threonine reversible transport via proton symport
   H+ [extracellular space] + L-Threonine [extracellular space] ⇌ H+ [cytosol] + L-Threonine [cytosol]
   Genes: WP_093327090.1

42. D-xylose transport in via proton symport
   H+ [extracellular space] + D-Xylose [extracellular space] → H+ [cytosol] + D-Xylose [cytosol]
   Genes: WP_093326773.1 or WP_093328247.1

43. Citrate transport in via Zn complex
   Citrate [extracellular space] + H+ [extracellular space] + Zinc [extracellular space] → Citrate [cytosol] + H+ [cytosol] + Zinc [cytosol]

44. Zinc transport out via antiport
   Zinc [cytosol] + H+ [extracellular space] + Potassium [extracellular space] → H+ [cytosol] + Potassium [cytosol] + Zinc [extracellular space]
   Genes: WP_093327366.1